RNA processing > pre-mRNA splicing > spliceosome-associated non-snRNP factor activities > splicing factor (SLU7)
Micromonas commoda, MapMan bin assignment (PLAZA 5.0)

Identifier: 16.2.6.9
Parent bin: RNA processing > pre-mRNA splicing > spliceosome-associated non-snRNP factor activities

Genes assigned to this bin (1):
- MCO12G172
